One subsystem of EMBL GEMs Anaerovirgula multivorans SCA, a genome-scale metabolic model of Anaerovirgula multivorans SCA: 3 reactions and 3 genes.
The model file names no subsystems; reactions are grouped by the subsystem or pathway that their identifiers have in BiGG, VMH, KEGG or MetaCyc, so a group may be only a fragment of its pathway.

reaction | equation | compartment | EC | gene rule | PMID
ACP1 FMN | FMN + H2O → Phosphate + Riboflavin | cytosol | 3.1.3.2 | WP_089281006.1 | -
GTP cyclohydrolase II | GTP + 3 H2O → Formate + 2 H+ + Diphosphate + 2 5 Diamino 6 hydroxy 4 5 phosphoribosylamino pyrimidine | cytosol | - | WP_089283031.1 | -
Diaminohydroxyphosphoribosylaminopyrimidine deaminase | H+ + H2O + 2 5 Diamino 6 hydroxy 4 5 phosphoribosylamino pyrimidine → 5-Amino-6-(5'-phosphoribosylamino)uracil + Ammonium | cytosol | - | WP_089283042.1 | -

Subsystem: Riboflavin metabolism